D-ribose degradation in Brevibacillus brevis NBRC 100599

Class: Carbohydrate metabolism. Proteins placed by automatic annotation (unreviewed entries).

Sub-pathway: D-ribose 5-phosphate from beta-D-ribopyranose
Step 2 of 2: ribokinase (EC 2.7.1.15). Genes: rbsK (BBR47_44370, C0ZJ39)
  D-ribose + ATP = D-ribose 5-phosphate + ADP + H(+) [RHEA:13697]
